Organism: Bacillus thermotolerans. Proteins placed by automatic annotation (unreviewed entries).

Sub-pathway: menaquinol from 1,4-dihydroxy-2-naphthoate
Step 1 of 2: 1,4-dihydroxy-2-naphthoate polyprenyltransferase (EC 2.5.1.74). Genes: menA (QY95_01740, A0A0F5HKF0)
  an all-trans-polyprenyl diphosphate + 1,4-dihydroxy-2-naphthoate + H(+) = a 2-demethylmenaquinol + CO2 + diphosphate [RHEA:26478]
Step 2 of 2: demethylmenaquinone methyltransferase (EC 2.1.1.163). Genes: menG (QY95_02744, A0A0F5HYJ0)
  a 2-demethylmenaquinol + S-adenosyl-L-methionine = a menaquinol + S-adenosyl-L-homocysteine + H(+) [RHEA:42640]

Not placed at a step:
Member: o-succinylbenzoate synthase (EC 4.2.1.113). Genes: menC (QY95_01151, A0A0F5I5A4)
  (1R,6R)-6-hydroxy-2-succinyl-cyclohexa-2,4-diene-1-carboxylate = 2-succinylbenzoate + H2O [RHEA:10196]
Member: o-succinylbenzoate--CoA ligase (EC 6.2.1.26). Genes: menE (QY95_00407, A0A0F5I9G2)
  2-succinylbenzoate + ATP + CoA = 2-succinylbenzoyl-CoA + AMP + diphosphate [RHEA:17009]
Member: isochorismate synthase (EC 5.4.4.2). Genes: menF (QY95_00411, A0A0F5IA81)
  chorismate = isochorismate [RHEA:18985]
Member: 2-succinyl-5-enolpyruvyl-6-hydroxy-3-cyclohexene-1-carboxylic-acid synthase (EC 2.2.1.9). Genes: menD (QY95_00410, A0A0F5I977)
  isochorismate + 2-oxoglutarate + H(+) = 5-enolpyruvoyl-6-hydroxy-2-succinyl-cyclohex-3-ene-1-carboxylate + CO2 [RHEA:25593]
Member: 2-succinyl-6-hydroxy-2,4-cyclohexadiene-1-carboxylate synthase (EC 4.2.99.20). Genes: menH (QY95_00409, A0A0F5I9U3)
  5-enolpyruvoyl-6-hydroxy-2-succinyl-cyclohex-3-ene-1-carboxylate = (1R,6R)-6-hydroxy-2-succinyl-cyclohexa-2,4-diene-1-carboxylate + pyruvate [RHEA:25597]
Member: 1,4-dihydroxy-2-naphthoyl-CoA synthase (EC 4.1.3.36). Genes: menB (QY95_00408, A0A0F5HIT5), menB (QY95_02503, A0A0F5HLP5)
  2-succinylbenzoyl-CoA + H(+) = 1,4-dihydroxy-2-naphthoyl-CoA + H2O [RHEA:26562]

Pathway: menaquinone biosynthesis (quinol/quinone metabolism) in Bacillus thermotolerans.
